MapMan bin: RNA biosynthesis > RNA polymerase II-dependent transcription > transcription elongation > ELONGATOR transcription elongation complex > component ELP1
Species: Spirodela polyrhiza
Database: MapMan bin assignment (PLAZA 5.0)
Identifier: 15.3.5.2.1
Parent bin: RNA biosynthesis > RNA polymerase II-dependent transcription > transcription elongation > ELONGATOR transcription elongation complex

Genes assigned to this bin (1):
- Spipo23G0022700
